DTTP biosynthesis in Patiriisocius marinus

Class: Pyrimidine metabolism. Proteins placed by automatic annotation (unreviewed entries).

Member: thymidylate synthase (EC 2.1.1.45). Genes: thyA (ULMA_01590, A0A5J4IWQ4)
  dUMP + (6R)-5,10-methylene-5,6,7,8-tetrahydrofolate = 7,8-dihydrofolate + dTMP [RHEA:12104]
